Biotin biosynthesis in Priestia veravalensis

Class: Cofactor biosynthesis. Proteins placed by automatic annotation (unreviewed entries).

Sub-pathway: 7,8-diaminononanoate from 8-amino-7-oxononanoate (SAM route)
Step 1 of 1: adenosylmethionine--8-amino-7-oxononanoate transaminase (EC 2.6.1.62). Genes: bioA (AS180_09005, A0A0V8JMT0)
  (8S)-8-amino-7-oxononanoate + S-adenosyl-L-methionine = S-adenosyl-4-methylsulfanyl-2-oxobutanoate + (7R,8S)-7,8-diammoniononanoate [RHEA:16861]

Sub-pathway: biotin from 7,8-diaminononanoate
Step 1 of 2: dethiobiotin synthase (EC 6.3.3.3). Genes: bioD (AS180_09010, A0A0V8JMK0)
  (7R,8S)-7,8-diammoniononanoate + CO2 + ATP = (4R,5S)-dethiobiotin + ADP + phosphate + 3 H(+) [RHEA:15805]
  (7R,8S)-8-amino-7-(carboxyamino)nonanoate + ATP = (4R,5S)-dethiobiotin + ADP + phosphate + H(+) [RHEA:63684]
Step 2 of 2: biotin synthase (EC 2.8.1.6). Genes: bioB (AS180_06185, A0A0V8JP36)
  (4R,5S)-dethiobiotin + (sulfur carrier)-SH + 2 reduced [2Fe-2S]-[ferredoxin] + 2 S-adenosyl-L-methionine = (sulfur carrier)-H + biotin + 2 5'-deoxyadenosine + 2 L-methionine + 2 oxidized [2Fe-2S]-[ferredoxin] [RHEA:22060]

Not placed at a step:
Member: 8-amino-7-oxononanoate synthase (EC 2.3.1.47). Genes: AS180_00355 (A0A0V8JSJ6)
  6-carboxyhexanoyl-[ACP] + L-alanine + H(+) = (8S)-8-amino-7-oxononanoate + holo-[ACP] + CO2 [RHEA:42288]
Member: 8-amino-7-oxononanoate synthase (EC 2.3.1.47); 6-carboxyhexanoate--CoA ligase (EC 6.2.1.14). Genes: bioW (AS180_09015, A0A0V8JMN2)
  6-carboxyhexanoyl-[ACP] + L-alanine + H(+) = (8S)-8-amino-7-oxononanoate + holo-[ACP] + CO2 [RHEA:42288]
  heptanedioate + ATP + CoA = 6-carboxyhexanoyl-CoA + AMP + diphosphate [RHEA:14781]
